# Cell cycle organisation > mitosis and meiosis > meiotic recombination > DNA strand exchange > RAD51c-XRCC3 accessory DSB repair heterodimer > component RAD51C

Organism: Solanum lycopersicum
Source: MapMan bin assignment (PLAZA 5.0)

Genes assigned to this bin (1):
- Solyc05g050960.4

Identifier: 13.3.5.4.3.1
Parent bin: Cell cycle organisation > mitosis and meiosis > meiotic recombination > DNA strand exchange > RAD51c-XRCC3 accessory DSB repair heterodimer
